Molybdopterin biosynthesis in Halarchaeum sp. CBA1220

Genome GCF_003721175.2 (Euryarchaeota); 11 of 12 orthologous groups present.

- ModA, ABC-type molybdate transport system, periplasmic component (COG0725): EFA46_RS02640 (WP_123075022.1, 357 aa)
- ModC, ABC-type molybdate transport system, ATPase component (COG4148): EFA46_RS02635 (WP_123075024.1, 228 aa)
- MoaA, GTP 3',8-cyclase MoaA (COG2896; EC 4.1.99.22): EFA46_RS08500 (WP_123076710.1, 329 aa)
- MoaC, Molybdenum cofactor biosynthesis enzyme MoaC (COG0315; EC 4.6.1.17): EFA46_RS10535 (WP_218182545.1, 144 aa)
- MoaE, Molybdopterin synthase catalytic subunit MoaE (COG0314; EC 2.8.1.12): EFA46_RS02455 (WP_123075086.1, 262 aa)
- MoaD, Molybdopterin synthase sulfur carrier subunit MoaD (COG1977; EC 2.8.1.12): EFA46_RS01810 (WP_123075312.1, 87 aa)
- MobA, Molybdopterin-guanine dinucleotide biosynthesis protein A (COG0746; EC 2.7.7.77): EFA46_RS05475 (WP_123074263.1, 205 aa), EFA46_RS08150 (WP_123076834.1, 203 aa), EFA46_RS13130 (WP_123078161.1, 200 aa)
- MobB, Molybdopterin-guanine dinucleotide biosynthesis adapter protein (COG1763): EFA46_RS13040 (WP_123078127.1, 151 aa)
- ThiF, Molybdopterin biosynthesis adenylyltransferase (COG0476; EC 2.7.7.80): EFA46_RS05410 (WP_123074274.1, 271 aa)
- MoeA, Molybdopterin Mo-transferase (COG0303; EC 2.10.1.1): EFA46_RS01165 (WP_123075546.1, 406 aa), EFA46_RS01170 (WP_123075544.1, 618 aa)
- MoaB, Molybdopterin adenylyltransferase MoaB/MogA (COG0521; EC 2.7.7.75): EFA46_RS01690 (WP_123075356.1, 273 aa)
Not found in this genome: ModB (COG4149)
